Pathway: Starch and sucrose metabolism - Geobacillus subterraneus
KEGG pathway gsr00500
Organism: Geobacillus subterraneus (Prokaryotes > Bacteria > Bacilli > Geobacillus)
The steps and any description are KEGG's general ones. This genome's genes are matched to them by orthology.
Class: Metabolism > Carbohydrate metabolism

## Glycogen biosynthesis, glucose-1P => glycogen/starch (module M00854, complete in this genome)
(1) D-Glucose 1-phosphate => UDP-glucose. UTP + D-Glucose 1-phosphate <=> Diphosphate + UDP-glucose (R00289, EC 2.7.7.9). Catalysed by UTP--glucose-1-phosphate uridylyltransferase: GS3922_05950, GS3922_16690, GS3922_16800.
(2) UDP-glucose => Amylose. Reaction R00292. No gene is listed for this step.
(3) From the substrate of step 1: D-Glucose 1-phosphate => ADP-glucose. ATP + D-Glucose 1-phosphate <=> Diphosphate + ADP-glucose (R00948, EC 2.7.7.27). Catalysed by glucose-1-phosphate adenylyltransferase: glgC (GS3922_01840), GS3922_01845.
(4) ADP-glucose => Amylose. ADP-glucose + Amylose <=> ADP + Amylose (R02421, EC 2.4.1.21). Catalysed by starch synthase: GS3922_01850.
(5) Amylose <=> Starch (R02110, EC 2.4.1.18). Catalysed by 1,4-alpha-glucan branching enzyme: GS3922_01835.

## Glycogen degradation, glycogen => glucose-6P (module M00855, partly present)
(1) Starch => D-Glucose 1-phosphate. Starch + Orthophosphate <=> Amylose + D-Glucose 1-phosphate (R02111, EC 2.4.1.1). Catalysed by glycogen phosphorylase: GS3922_01855; pullulanase: GS3922_02115.
(2) D-Glucose 1-phosphate <=> D-Glucose 6-phosphate (R08639, EC 5.4.2.2). Catalysed by phosphoglucomutase: GS3922_13010; phosphomannomutase / phosphoglucomutase: GS3922_13840.

## Further reactions
- D-Glucose => D-Glucose 6-phosphate. ATP + D-Glucose <=> ADP + D-Glucose 6-phosphate (R00299, EC 2.7.1.2). Catalysed by glucokinase: GS3922_03935.
- alpha,alpha-Trehalose => D-Glucose. alpha,alpha-Trehalose + H2O <=> 2 D-Glucose (R00010, EC 3.2.1.28). Catalysed by alpha,alpha-trehalase: GS3922_08210.
- D-Glucose 6-phosphate <=> D-Fructose 6-phosphate (R00771, EC 5.3.1.9). Catalysed by glucose-6-phosphate isomerase: GS3922_01575.
- alpha,alpha'-Trehalose 6-phosphate => D-Glucose + D-Glucose 6-phosphate. H2O + alpha,alpha'-Trehalose 6-phosphate <=> D-Glucose + D-Glucose 6-phosphate (R00837, EC 3.2.1.93). Catalysed by trehalose-6-phosphate hydrolase: GS3922_07810.
- alpha,alpha-Trehalose => alpha,alpha'-Trehalose 6-phosphate. alpha,alpha-Trehalose + Protein N(pi)-phospho-L-histidine <=> alpha,alpha'-Trehalose 6-phosphate + Protein histidine (R02780, EC 2.7.1.201). Catalysed by sugar PTS system EIIA component: GS3922_16040; trehalose PTS system EIIBC or EIIBCA component: GS3922_07805.
- Cellobiose => D-Glucose. Cellobiose + H2O <=> 2 D-Glucose (R00306, EC 3.2.1.21). Catalysed by beta-glucosidase: GS3922_06725.
- Cellobiose => 6-Phospho-beta-D-glucosyl-(1,4)-D-glucose. Protein N(pi)-phospho-L-histidine + Cellobiose <=> Protein histidine + 6-Phospho-beta-D-glucosyl-(1,4)-D-glucose (R11172, EC 2.7.1.205). Catalysed by cellobiose PTS system EIIA component: GS3922_07210; cellobiose PTS system EIIB component: GS3922_07205; cellobiose PTS system EIIC component: GS3922_07215.
- 6-Phospho-beta-D-glucosyl-(1,4)-D-glucose => D-Glucose 6-phosphate + D-Glucose. 6-Phospho-beta-D-glucosyl-(1,4)-D-glucose + H2O <=> D-Glucose + D-Glucose 6-phosphate (R00839, EC 3.2.1.86). Catalysed by 6-phospho-beta-glucosidase: GS3922_00205; 6-phospho-beta-glucosidase: GS3922_00195, GS3922_04385, GS3922_07220, GS3922_11945.
- Cellodextrin => Cellobiose + D-Glucose. Cellodextrin + (n-2) H2O <=> (n-2) D-Glucose + Cellobiose (R02887, EC 3.2.1.21). Catalysed by beta-glucosidase: GS3922_06725.
- Starch <=> Dextrin + Maltose (R02112, EC 3.2.1.133). Catalysed by cyclomaltodextrinase / maltogenic alpha-amylase / neopullulanase: GS3922_12500.
- Maltose => D-Glucose. Maltose + H2O <=> 2 D-Glucose (R00028, EC 3.2.1.20). Catalysed by alpha-glucosidase: GS3922_12440, GS3922_12935.
- Maltose => Maltose 6'-phosphate. Protein N(pi)-phospho-L-histidine + Maltose <=> Protein histidine + Maltose 6'-phosphate (R04111, EC 2.7.1.208). Catalysed by sugar PTS system EIIA component: GS3922_16040.
- Starch <=> Cyclomaltodextrin (R11260, EC 2.4.1.19). Catalysed by cyclomaltodextrin glucanotransferase: GS3922_12465.
- Cyclomaltodextrin => Maltodextrin. Cyclomaltodextrin + H2O <=> Maltodextrin (R03122, EC 3.2.1.54). Catalysed by cyclomaltodextrinase / maltogenic alpha-amylase / neopullulanase: GS3922_12500.
- Maltodextrin => Maltose. Maltodextrin + H2O <=> Maltose (R11262, EC 3.2.1.133). Catalysed by cyclomaltodextrinase / maltogenic alpha-amylase / neopullulanase: GS3922_12500.
- Sucrose => D-Glucose + D-Fructose. Sucrose + H2O <=> D-Fructose + D-Glucose (R00801, EC 3.2.1.20, 3.2.1.26). Catalysed by alpha-glucosidase: GS3922_12440, GS3922_12935; beta-fructofuranosidase: GS3922_16055.
- D-Fructose => D-Fructose 6-phosphate. ATP + D-Fructose <=> ADP + D-Fructose 6-phosphate (R00760, EC 2.7.1.4). Catalysed by fructokinase: GS3922_00245.
- Sucrose => Sucrose 6-phosphate. Sucrose + Protein N(pi)-phospho-L-histidine <=> Sucrose 6-phosphate + Protein histidine (R00811, EC 2.7.1.211). Catalysed by sucrose PTS system EIIBCA or EIIBC component: GS3922_06830, GS3922_16050.
- Sucrose 6-phosphate => D-Fructose + D-Glucose 6-phosphate. Sucrose 6-phosphate + H2O <=> D-Fructose + D-Glucose 6-phosphate (R03921, EC 3.2.1.26). Catalysed by beta-fructofuranosidase: GS3922_16055.
- beta-D-Glucoside => D-Glucose. beta-D-Glucoside + H2O <=> D-Glucose + ROH (R03527, EC 3.2.1.21). Catalysed by beta-glucosidase: GS3922_06725.

## Other genes on the map
- GS3922_00360: glycosyl transferase family 1

## Modules complete in this genome
- Glycogen biosynthesis, glucose-1P => glycogen/starch (M00854)
